Trans-cinnamate biosynthesis in Oryza sativa

Class: Phenylpropanoid metabolism. Proteins placed by automatic annotation (unreviewed entries).

Sub-pathway: trans-cinnamate from L-phenylalanine
Step 1 of 1: phenylalanine ammonia-lyase (EC 4.3.1.24); phenylalanine/tyrosine ammonia-lyase (EC 4.3.1.25). Genes: Q7M1Q5
  L-phenylalanine = (E)-cinnamate + NH4(+) [RHEA:21384]
